Organism: Francisella opportunistica. Proteins placed by automatic annotation (unreviewed entries).

Member: anhydro-N-acetylmuramic acid kinase (EC 2.7.1.170). Genes: anmK (CGC43_02360, A0A345JQA7)
  1,6-anhydro-N-acetyl-beta-muramate + ATP + H2O = N-acetyl-D-muramate 6-phosphate + ADP + H(+) [RHEA:24952]
Member: N-acetylmuramic acid 6-phosphate etherase (EC 4.2.1.126). Genes: murQ (CGC43_01405, A0A345JPU2)
  N-acetyl-D-muramate 6-phosphate + H2O = N-acetyl-D-glucosamine 6-phosphate + (R)-lactate [RHEA:26410]

Pathway: 1,6-anhydro-N-acetylmuramate degradation (amino-sugar metabolism) in Francisella opportunistica.
